Purine nucleoside salvage in Caldicellulosiruptor hydrothermalis 108

Class: Purine metabolism. Proteins placed by automatic annotation (unreviewed entries).

Member: purine-nucleoside phosphorylase (EC 2.4.2.1). Genes: Calhy_0964 (E4Q7Q3), Calhy_1362 (E4QAA8)
  a purine D-ribonucleoside + phosphate = a purine nucleobase + alpha-D-ribose 1-phosphate [RHEA:19805]
Member: purine-nucleoside phosphorylase (EC 2.4.2.1). Genes: Calhy_0974 (E4Q7R3)
  a purine 2'-deoxy-D-ribonucleoside + phosphate = a purine nucleobase + 2-deoxy-alpha-D-ribose 1-phosphate [RHEA:36431]
